thiamine diphosphate biosynthesis IV (eukaryotes)

Organism: Oryza meridionalis
Source: OmeridionalisCyc enzyme list, placed on PMN pathways by enzyme name (computationally predicted pathway/genome database)

Identifier: PWY-6908
Synonyms: thiamin diphosphate biosynthesis IV (eukaryotes); vitamin B1 biosynthesis IV (eukaryotes); thiamine diphosphate biosynthesis (plants)
Pathway class: Thiamine Diphosphate Biosynthesis
Part of: superpathway of thiamine diphosphate biosynthesis III (eukaryotes)
Linked pathways: 4-amino-2-methyl-5-(diphosphooxymethyl)pyrimidine -> 4-amino-2-methyl-5-diphosphomethylpyrimidine biosynthesis II; 4-methyl-5-(2-phosphooxyethyl)thiazole -> thiazole biosynthesis III
Evidence in the reference record: computational

Summary (from the reference record of this pathway):
General Background Thiamine diphosphate, also known as vitamin B1, is known to play a fundamental role in energy metabolism. It is an essential cofactor for a variety of enzymes such as transketolase, pyruvate dehydrogenase, pyruvate decarboxylase, and α-ketoglutarate dehydrogenase [PMID 15326535]. Its discovery followed from the original early research on the anti-beriberi factor found in rice bran. Beriberi, a neurological disease, was particularly prevalent in Asia, where the refining of rice resulted in the removal of the thiamine-containing husk. Thiamine is synthesized de novo by microorganisms, plants and some lower eukaryotes (e.g. Plasmodium), but not by higher eukaryotes, which must obtain it through their diet. About This Pathway Thiamine biosynthesis is composed of the separate formation of the pyrimidine and thiazole moieties, which are subsequently coupled to form thiamine phosphate (see thiamine diphosphate biosynthesis II (Bacillus)). This pathway describes the last part of the thiamine biosynthesis pathway in Staphylococcus aureus - the coupling of the two moieties of thiamine, the thiazole and the pyrimidine, forming thiamine phosphate, and its phosphorylation to the biologically active form, thiamine diphosphate. While most bacteria achieve this phosphorylation in a single step, catalyzed by thiamine monophosphate kinase (thiL) (see thiamine diphosphate biosynthesis II (Bacillus)), eukaryotes lack that enzyme and instead utilize a pathway where thiamine phosphate is first dephosphorylated to thiamine, which is then diphosphorylated to thiamine diphosphate (see superpathway of thiamine diphosphate biosynthesis III (eukaryotes)) [PMID 19888457]. The first step in this pathway is catalyzed in Arabidopsis by the TH1 gene product, a multifunctional, chloroplast-localized protein capable of catalyzing several sequential steps in thiamine (vitamin B1) biosynthesis [PMID 17174261, 16666289]. The next step, Thiamine phosphate phosphatase, has been detected in partially purified Arabidopsis extracts, and was associated with a low molecular weight (~10 kD) protein [PMID 16666289]. However, the exact identity of this enzyme is still not known. The last step in the pathway is catalyzed in Arabidopsis by two similar cytosolic proteins, TPK1 and TPK2 [PMID 17611796]. The subcellular compartmentalization of thiamine biosynthesis is a subject of on-going investigation. While the Arabidopsis proteins TH1, ThiC, and TH1, which catalyze the early parts of the pathway, all localize to the chloroplasts [PMID 18048325, 18332905, 17174261, 11575719], the downstream TPK1 and TPK2 enzymes are both cytosolic in Arabidopsis [PMID 17611796], suggesting that intermediates in the vitamin B1 biosynthesis pathway may need to be transported out of organelles for TPP synthesis to be completed.

Reaction steps:
1. 4-methyl-5-(2-phosphooxyethyl)thiazole + 4-amino-2-methyl-5-(diphosphooxymethyl)pyrimidine + H+ => thiamine phosphate + diphosphate (EC 2.5.1.3; THI-P-SYN-RXN)
   enzyme: thiamine phosphate synthase, encoded by OMERI02G07680, OMERI06G22140
2. thiamine phosphate + H2O => thiamine + phosphate (EC 3.1.3.100; RXNQT-4191)
   no enzyme is linked to this step in the database
3. thiamine + ATP => H+ + thiamine diphosphate + AMP (EC 2.7.6.2; THIAMIN-PYROPHOSPHOKINASE-RXN)
   enzyme: thiamine pyrophosphokinase, encoded by OMERI01G13880, OMERI09G04290, OMERI01G39780, OMERI05G12240

Genes (6): OMERI02G07680, OMERI06G22140, OMERI01G13880, OMERI09G04290, OMERI01G39780, OMERI05G12240
